IMP biosynthesis via salvage pathway in Chlamydomonas incerta

Class: Purine metabolism. Proteins placed by automatic annotation (unreviewed entries).

Sub-pathway: IMP from AMP
Step 1 of 1: AMP deaminase (EC 3.5.4.6). Genes: HXX76_005281 (A0A835T791)
  AMP + H2O + H(+) = IMP + NH4(+) [RHEA:14777]

Sub-pathway: IMP from hypoxanthine
Step 1 of 1: hypoxanthine phosphoribosyltransferase (EC 2.4.2.8). Genes: HXX76_014470 (A0A835SBU7), HXX76_005710 (A0A835W780)
  IMP + diphosphate = hypoxanthine + 5-phospho-alpha-D-ribose 1-diphosphate [RHEA:17973]
